Mismatch repair - Nitrospira tepida
KEGG pathway nti03430
Organism: Nitrospira tepida (Prokaryotes > Bacteria > Nitrospirota > Nitrospira)
Projected from a reference pathway through KEGG orthologs, so not all of it need apply to this organism.
Class: Genetic Information Processing > Replication and repair

DNA mismatch repair (MMR) is a highly conserved biological pathway that plays a key role in maintaining genomic stability. MMR corrects DNA mismatches generated during DNA replication, thereby preventing mutations from becoming permanent in dividing cells. MMR also suppresses homologous recombination and was recently shown to play a role in DNA damage signaling. Defects in MMR are associated with genome-wide instability, predisposition to certain types of cancer including HNPCC, resistance to certain chemotherapeutic agents, and abnormalities in meiosis and sterility in mammalian systems. The Escherichia coli MMR pathway has been extensively studied and is well characterized. In E. coli, the mismatch-activated MutS-MutL-ATP complex licenses MutH to incise the nearest unmethylated GATC sequence. UvrD and an exonuclease generate a gap. This gap is filled by pol III and DNA ligase. The GATC sites are then methylated by Dam. Several human MMR proteins have been identified based on their homology to E. coli MMR proteins. These include human homologs of MutS and MutL. Although E. coli MutS and MutL proteins are homodimers, human MutS and MutL homologs are heterodimers. The role of hemimethylated dGATC sites as a signal for strand discrimination is not conserved from E. coli to human. Human MMR is presumed to be nick-directed in vivo, and is thought to discriminate daughter and template strands using a strand-specific nick.

## Genes
* DNFV4_04112: DNA mismatch repair protein MutS [K03555]
* DNFV4_01384: Endonuclease MutS2 [K07456]
* DNFV4_03479: DNA mismatch repair protein MutL [K03572]
* DNFV4_01638: DNA helicase [K03657; EC 5.6.2.4]
* DNFV4_03871: Exodeoxyribonuclease 7 large subunit [K03601; EC 3.1.11.6]
* DNFV4_03870: Exodeoxyribonuclease 7 small subunit [K03602; EC 3.1.11.6]
* DNFV4_03309: Single-stranded-DNA-specific exonuclease recJ [K07462; EC 3.1.-.-]
* DNFV4_01067: Single-stranded DNA-binding protein [K03111]
* DNFV4_02106: Single-stranded DNA-binding protein [K03111]
* DNFV4_02114: Single-stranded DNA-binding protein [K03111]
* DNFV4_02116: hypothetical protein [K03111]
* DNFV4_02901: DNA polymerase III subunit alpha [K02337; EC 2.7.7.7]
* DNFV4_03553: DNA-directed DNA polymerase [K02337; EC 2.7.7.7]
* DNFV4_02021: Beta sliding clamp [K02338; EC 2.7.7.7]
* DNFV4_00002: Beta sliding clamp [K02338; EC 2.7.7.7]
* DNFV4_00435: DNA polymerase III subunits gamma and tau [K02343; EC 2.7.7.7]
* DNFV4_04490: DNA polymerase III delta subunit [K02340; EC 2.7.7.7]
* DNFV4_03040: DNA polymerase III delta prime subunit [K02341; EC 2.7.7.7]
* DNFV4_02362: DNA ligase [K01972; EC 6.5.1.2]
